Pathway: Arginine and proline metabolism - Spermophilus citellus (European ground squirrel)
KEGG pathway scil00330
Organism: Spermophilus citellus (European ground squirrel)
The steps and any description are KEGG's general ones. This genome's genes are matched to them by orthology.
Only part of this genome's gene assignments is listed here.
Class: Metabolism > Amino acid metabolism

[Creatine pathway (module M00047, complete in this genome)]
1) L-Arginine <=> Guanidinoacetate. L-Arginine + Glycine <=> L-Ornithine + Guanidinoacetate (R00565, EC 2.1.4.1). Catalysed by glycine amidinotransferase: GATM (308648537).
2) Guanidinoacetate => Creatine. S-Adenosyl-L-methionine + Guanidinoacetate <=> S-Adenosyl-L-homocysteine + Creatine (R01883, EC 2.1.1.2). Catalysed by guanidinoacetate N-methyltransferase: GAMT (308644906).
3) Creatine => Phosphocreatine. ATP + Creatine <=> ADP + Phosphocreatine (R01881, EC 2.7.3.2). Catalysed by creatine kinase: CKMT1B (308646154), CKB (308647055), CKMT2 (308656024).
4) Phosphocreatine => Creatinine. Phosphocreatine <=> Creatinine + Orthophosphate (R07420). Non-enzymatic.

[Proline biosynthesis, glutamate => proline (module M00015, partly present)]
1) L-Glutamate => L-Glutamyl 5-phosphate. ATP + L-Glutamate <=> ADP + L-Glutamyl 5-phosphate (R00239, EC 2.7.2.11). Catalysed by delta-1-pyrroline-5-carboxylate synthetase: ALDH18A1 (308634225).
2) L-Glutamyl 5-phosphate => L-Glutamate 5-semialdehyde. L-Glutamate 5-semialdehyde + Orthophosphate + NADP+ <=> L-Glutamyl 5-phosphate + NADPH + H+ (R03313, EC 1.2.1.41). Catalysed by delta-1-pyrroline-5-carboxylate synthetase: ALDH18A1.
3) L-Glutamate 5-semialdehyde <=> (S)-1-Pyrroline-5-carboxylate. L-Glutamate 5-semialdehyde <=> (S)-1-Pyrroline-5-carboxylate + H2O (R03314). Non-enzymatic.
4) (S)-1-Pyrroline-5-carboxylate <=> L-Proline. Reaction R01251.

[Further reactions]
- L-Arginine => Agmatine. L-Arginine <=> Agmatine + CO2 (R00566, EC 4.1.1.19). Catalysed by arginine decarboxylase: AZIN2 (308656687).
- N4-Acetylaminobutanal => 4-Acetamidobutanoate. N4-Acetylaminobutanal + NAD+ + H2O <=> 4-Acetamidobutanoate + NADH + H+ (R05050, EC 1.2.1.3). Catalysed by aldehyde dehydrogenase family 9 member A1: ALDH9A1 (308651446).
- L-Arginine => N(omega)-Hydroxyarginine. L-Arginine + Oxygen + NADPH + H+ <=> N(omega)-Hydroxyarginine + NADP+ + H2O (R00558, EC 1.14.13.39). Catalysed by nitric-oxide synthase, brain: NOS1 (308644535); nitric-oxide synthase, inducible: NOS2 (308635573).
- N(omega)-Hydroxyarginine => Nitric oxide. NADPH + 2 N(omega)-Hydroxyarginine + 2 Oxygen + H+ <=> NADP+ + 2 Nitric oxide + 2 L-Citrulline + 2 H2O (R00111, EC 1.14.13.39). Catalysed by nitric-oxide synthase, brain: NOS1; nitric-oxide synthase, inducible: NOS2.
- 4-Aminobutanoate => 4-Guanidinobutanoate. L-Arginine + 4-Aminobutanoate <=> L-Ornithine + 4-Guanidinobutanoate (R01989, EC 2.1.4.1). Catalysed by glycine amidinotransferase: GATM.
- 4-Aminobutyraldehyde => 4-Aminobutanoate. 4-Aminobutyraldehyde + NADP+ + H2O <=> 4-Aminobutanoate + NADPH + H+ (R01986, EC 1.2.1.3). Catalysed by aldehyde dehydrogenase family 9 member A1: ALDH9A1.
- 4-Aminobutyraldehyde => 4-Aminobutanoate. 4-Aminobutyraldehyde + NAD+ + H2O <=> 4-Aminobutanoate + NADH + H+ (R02549, EC 1.2.1.3). Catalysed by aldehyde dehydrogenase family 9 member A1: ALDH9A1.
- L-erythro-4-Hydroxyglutamate => (4R)-4-Hydroxy-2-oxoglutarate. L-erythro-4-Hydroxyglutamate + 2-Oxoglutarate <=> (4R)-4-Hydroxy-2-oxoglutarate + L-Glutamate (R05052, EC 2.6.1.1). Catalysed by aspartate aminotransferase, mitochondrial: GOT2 (308637758), LOC308648768 (308648768).

[Modules complete in this genome]
- Creatine pathway (M00047)
